D-erythroascorbate biosynthesis in Pterulicium gracile

Class: Cofactor biosynthesis. Proteins placed by automatic annotation (unreviewed entries).

Other members. Genes: BDV98DRAFT_553584 (A0A5C3QCA6), BDV98DRAFT_529631 (A0A5C3QI33)
